MapMan bin: RNA processing > RNA modification > tRNA maturation > tRNA methylation > TRM11-TRM112 tRNA guanine-methyltransferase complex > component TRM11
Species: Lotus japonicus
Database: MapMan bin assignment (MapMan store resource 543)
Identifier: 16.2.4.12.5.1
Parent bin: RNA processing > RNA modification > tRNA maturation > tRNA methylation > TRM11-TRM112 tRNA guanine-methyltransferase complex

Genes assigned to this bin (1):
- lotjagi4g1v0032100
